Purine metabolism in Corynebacterium frankenforstense DSM 45800 ST18
Subsystem of EMBL GEMs Corynebacterium frankenforstense DSM 45800 ST18, a genome-scale metabolic model of Corynebacterium frankenforstense DSM 45800 ST18. It holds 4 reactions and 1 gene.
The model file names no subsystems; reactions are grouped by the subsystem or pathway that their identifiers have in BiGG, VMH, KEGG or MetaCyc, so a group may be only a fragment of its pathway.

1. Allantoin transport in via proton symport (ALLTNt2r)
   Allantoin [extracellular space] + H+ [extracellular space] <-> Allantoin [cytosol] + H+ [cytosol]

2. Deoxyadenosine kinase (DADNK), EC 2.7.1.76
   ATP + Deoxyadenosine -> ADP + DAMP + H+  (cytosol)

3. Deoxyguanosine kinase (DGNSK), EC 2.7.1.113, 2.7.1.145, 2.7.1.74
   ATP + Deoxyguanosine -> ADP + DGMP + H+  (cytosol)

4. Nucleoside diphosphate kinase  ATPIDP (NDPK9), EC 2.7.4.6
   ATP + IDP -> ADP + ITP  (cytosol)
   Genes: WP_075664365.1